PanModelwithfullOG (Yeast-Species-GEMs, pan): Biosynthesis of amino acids (part 2 of 2)
Organism: Saccharomyces cerevisiae S288C
137 reactions and 359 genes.

reaction | equation | compartment | EC | gene rule | PMID
r_0727: methionine synthase | 5-methyltetrahydrofolate + L-homocysteine → H+ + L-methionine + THF | cytoplasm | 2.1.1.14 | Metschnikowia_borealis@Seq_5140 or MET6 [YER091C] or yHMPu5000034631_Martiniozyma_abiesophila@Seq_146 or yHMPu5000035261_Candida_ponderosae@Seq_5480 or yHMPu5000041818_Magnusiomyces_tetrasperma@Seq_3150 | -
r_0502: glycine hydroxymethyltransferase | L-serine + THF ⇌ 5,10-methylenetetrahydrofolate + H2O + L-glycine | cytoplasm | 2.1.2.1 | Metschnikowia_lockheadii@Seq_2753 or SHM1 [YBR263W] or yHAB166_Kazachstania_yakushimaensis@Seq_4035 or yHMPu5000034902_Ogataea_minuta@Seq_854 | -
r_0958: pyruvate carboxylase | ATP + bicarbonate + pyruvate → ADP + H+ + oxaloacetate + phosphate | cytoplasm | 6.4.1.1 | Metschnikowia_borealis@Seq_2711 or Metschnikowia_matae@Seq_1396 or Metschnikowia_matae@Seq_404 or Metschnikowia_matae_maris@Seq_3699 or PYC2 [YBR218C] or yHAB155_Kazachstania_spencerorum@Seq_5658 or yHAB159_Kazachstania_solicola@Seq_4114 or yHAB166_Kazachstania_yakushimaensis@Seq_5040 or yHAB166_Kazachstania_yakushimaensis@Seq_928 or yHMPu5000034631_Martiniozyma_abiesophila@Seq_4191 or yHMPu5000034631_Martiniozyma_abiesophila@Seq_6258 or yHMPu5000034655_Botryozyma_nematodophila@Seq_5483 or yHMPu5000034673_Blastobotrys_nivea@Seq_1024 or yHMPu5000034673_Blastobotrys_nivea@Seq_6066 or yHMPu5000034950_Citeromyces_hawaiiensis@Seq_359 or yHMPu5000034952_Citeromyces_siamensis@Seq_2785 or yHMPu5000035261_Candida_ponderosae@Seq_5303 | -
r_0310: cystathionine g-lyase | H2O + L-cystathionine → 2-oxobutanoate + ammonium + L-cysteine | cytoplasm | 4.4.1.1 | CYS3 [YAL012W] or yHMPu5000034665_Kodamaea_laetipori@Seq_3113 | -
r_0311: cystathionine gamma-synthase | L-cysteine + O-acetyl-L-homoserine → acetate + H+ + L-cystathionine | cytoplasm | 2.5.1.48 | YML082W or yHMPu5000035674_Kregervanrija_delftensis@Seq_1417 | -
r_0815: O-succinylhomoserine lyase (L-cysteine) | L-cysteine + O-succinyl-L-homoserine ⇌ H+ + L-cystathionine + succinate | cytoplasm | 4.4.1.1 | CYS3 [YAL012W] or YML082W or yHMPu5000034665_Kodamaea_laetipori@Seq_3113 or yHMPu5000035674_Kregervanrija_delftensis@Seq_1417 | -
r_0689: L-serine deaminase | L-serine → ammonium + pyruvate | cytoplasm | 4.3.1.17, 4.3.1.19 | CHA1 [YCL064C] or yHAB134_Kazachstania_turicensis@Seq_4430 | -
r_0537: histidinol-phosphatase | H2O + L-histidinol phosphate → L-histidinol + phosphate | cytoplasm | 3.1.3.15 | HIS2 [YFR025C] or yHMPu5000034648_Candida_restingae@Seq_4633 | -
r_0536: histidinol dehydrogenase | H2O + L-histidinol + 2 NAD → 3 H+ + L-histidine + 2 NADH | cytoplasm | 1.1.1.23, 3.5.4.19, 3.6.1.31 | HIS4 [YCL030C] or yHMPu5000026142_Citeromyces_matritensis@Seq_2613 or yHMPu5000034623_Pichia_norvegensis@Seq_4934 | -
r_1048: transaldolase | glyceraldehyde 3-phosphate + sedoheptulose 7-phosphate ⇌ D-erythrose 4-phosphate + D-fructose 6-phosphate | cytoplasm | 2.2.1.2 | TAL1 [YLR354C] or yHMPu5000034950_Citeromyces_hawaiiensis@Seq_5955 or yHMPu5000035699_Cyberlindnera_maclurae@Seq_5192 | -
r_1050: transketolase 2 | D-erythrose 4-phosphate + D-xylulose 5-phosphate ⇌ D-fructose 6-phosphate + glyceraldehyde 3-phosphate | cytoplasm | 2.2.1.1 | Wickerhamomyces_ciferrii@Seq_2941 or TKL2 [YBR117C] or yHAB164_Kazachstania_aerobia@Seq_2631 | -
r_0886: phosphofructokinase | ATP + D-fructose 6-phosphate → ADP + D-fructose 1,6-bisphosphate + H+ | cytoplasm | 2.7.1.11 | PFK1 [YGR240C] or yHMPu5000035318_Hyphopichia_heimii@Seq_1950 | -
r_0486: glyceraldehyde-3-phosphate dehydrogenase | glyceraldehyde 3-phosphate + NAD + phosphate ⇌ 1,3-bisphospho-D-glycerate + H+ + NADH | cytoplasm | 1.2.1.12 | Metschnikowia_arizonensis@Seq_1722 or Naumovozyma_dairenensis@Seq_4961 or Saccharomyces_kudriavzevii@Seq_1424 or TDH2 [YJR009C] or yHAB133_Kazachstania_unispora@Seq_3410 or yHAB133_Kazachstania_unispora@Seq_4238 or yHMPu5000034635_Nadsonia_fulvescens@Seq_4372 or yHMPu5000034952_Citeromyces_siamensis@Seq_3173 or yHMPu5000034952_Citeromyces_siamensis@Seq_4866 or yHMPu5000035046_Barnettozyma_populi@Seq_1313 or yHMPu5000035046_Barnettozyma_populi@Seq_3551 | -
r_0356: diphosphoglyceromutase | 1,3-bisphospho-D-glycerate ⇌ 2,3-bisphospho-D-glyceric acid + H+ | cytoplasm | 5.4.2.11 | Spathaspora_gorwiae@Seq_6298 or GPM1 [YKL152C] or yHAB155_Kazachstania_spencerorum@Seq_5411 or yHMPu5000034655_Botryozyma_nematodophila@Seq_6701 or yHMPu5000035654_Tortispora_ganteri@Seq_942 | -
r_0892: phosphoglycerate kinase | 1,3-bisphospho-D-glycerate + ADP ⇌ 3-phosphonato-D-glycerate(3-) + ATP | cytoplasm | 2.7.2.3 | Hanseniaspora_valbyensis@Seq_463 or PGK1 [YCR012W] or yHAB148_Kazachstania_intestinalis@Seq_107 or yHMPu5000034655_Botryozyma_nematodophila@Seq_8981 or yHMPu5000035261_Candida_ponderosae@Seq_6817 | -
r_0891: phosphoglycerate dehydrogenase | 3-phosphonato-D-glycerate(3-) + NAD → 3-phospho-hydroxypyruvate + H+ + NADH | cytoplasm | 1.1.1.399, 1.1.1.95 | Coccidioides_immitis@Seq_418 or Metschnikowia_borealis@Seq_1508 or Metschnikowia_borealis@Seq_268 or Metschnikowia_hawaiiensis@Seq_5071 or Metschnikowia_hawaiiensis@Seq_593 or SER33 [YIL074C] or yHAB155_Kazachstania_spencerorum@Seq_2282 or yHMPu5000034625_Pichia_kudriavzevii@Seq_4487 or yHMPu5000034952_Citeromyces_siamensis@Seq_2485 or yHMPu5000035274_Wickerhamomyces_alni@Seq_5055 or yHMPu5000035695_Hanseniaspora_pseudoguilliermondii@Seq_2158 | -
r_0893: phosphoglycerate mutase | 3-phosphonato-D-glycerate(3-) ⇌ 2-phospho-D-glyceric acid | cytoplasm | 5.4.2.11 | Spathaspora_gorwiae@Seq_6298 or GPM1 [YKL152C] or YOR283W or yHAB155_Kazachstania_spencerorum@Seq_4061 or yHAB155_Kazachstania_spencerorum@Seq_5411 or yHMPu5000034655_Botryozyma_nematodophila@Seq_6701 or yHMPu5000035654_Tortispora_ganteri@Seq_942 | -
r_0366: enolase | 2-phospho-D-glyceric acid ⇌ H2O + phosphoenolpyruvate | cytoplasm | 4.2.1.11 | Metschnikowia_borealis@Seq_4731 or Metschnikowia_borealis@Seq_5728 or Saccharomyces_paradoxus@Seq_760 or ERR2 [YPL281C] or yHMPu5000026142_Citeromyces_matritensis@Seq_47 or yHMPu5000034623_Pichia_norvegensis@Seq_4781 or yHMPu5000034760_Lipomyces_kononenkoae@Seq_3124 or yHMPu5000034901_Ogataea_methylivora@Seq_4773 or yHMPu5000034952_Citeromyces_siamensis@Seq_2336 or yHMPu5000034952_Citeromyces_siamensis@Seq_7620 or yHMPu5000035018_Candida_canberraensis@Seq_1346 or yHMPu5000035018_Candida_canberraensis@Seq_961 or yHMPu5000035641_Yamadazyma_scolyti@Seq_4355 | -
r_0962: pyruvate kinase | ADP + H+ + phosphoenolpyruvate → ATP + pyruvate | cytoplasm | 2.7.1.40 | PYK2 [YOR347C] or yHMPu5000034952_Citeromyces_siamensis@Seq_522 | -
r_1049: transketolase 1 | D-xylulose 5-phosphate + ribose-5-phosphate ⇌ glyceraldehyde 3-phosphate + sedoheptulose 7-phosphate | cytoplasm | 2.2.1.1 | Wickerhamomyces_ciferrii@Seq_2941 or TKL2 [YBR117C] or yHAB164_Kazachstania_aerobia@Seq_2631 | -
r_1054: triose-phosphate isomerase | dihydroxyacetone phosphate ⇌ glyceraldehyde 3-phosphate | cytoplasm | 5.3.1.1 | TPI1 [YDR050C] or yHMPu5000035658_Starmera_amethionina@Seq_5584 | -
r_0887: phosphofructokinase (s7p) | ATP + sedoheptulose 7-phosphate → ADP + H+ + sedoheptulose 1,7-bisphosphate | cytoplasm | 2.7.1.11 | PFK1 [YGR240C] or yHMPu5000035318_Hyphopichia_heimii@Seq_1950 | -
r_2126: sedoheptulose bisphosphatase | sedoheptulose 1,7-bisphosphate → phosphate + sedoheptulose 7-phosphate | cytoplasm | 3.1.3.37 | SHB17 [YKR043C] | -
r_0563: Imidazole-glycerol-3-phosphate synthase | 5-[(5-phospho-1-deoxy-D-ribulos-1-ylamino)methylideneamino]-1-(5-phospho-D-ribosyl)imidazole-4-carboxamide + L-glutamine → AICAR + D-erythro-1-(imidazol-4-yl)glycerol 3-phosphate + H+ + L-glutamate | cytoplasm | 2.4.2.-, 4.1.3.- | HIS7 [YBR248C] or yHMPu5000034631_Martiniozyma_abiesophila@Seq_7979 | -
r_0564: imidazoleglycerol-phosphate dehydratase | D-erythro-1-(imidazol-4-yl)glycerol 3-phosphate → 3-(imidazol-4-yl)-2-oxopropyl dihydrogen phosphate + H2O | cytoplasm | 4.2.1.19 | HIS3 [YOR202W] or yHAB159_Kazachstania_solicola@Seq_131 or yHAB166_Kazachstania_yakushimaensis@Seq_2727 or yHMPu5000034605_Spencermartinsiella_europaea@Seq_546 | -
r_0678: L-aminoadipate-semialdehyde dehydrogenase (NADPH) | ATP + H+ + L-2-aminoadipate + NADPH → AMP + diphosphate + L-allysine + NADP(+) | cytoplasm | 1.2.1.31, 1.2.1.95, 2.7.8.7 | LYS2 [YBR115C] and LYS5 [YGL154C] | -
r_0069: 4-hydroxy-L-threonine synthase | 4-(phosphonooxy)-L-threonine + H2O → 4-hydroxy-L-threonine + phosphate | cytoplasm | 4.2.3.1 | Metschnikowia_lockheadii@Seq_2176 or Naumovozyma_castellii@Seq_2965 or THR4 [YCR053W] or yHMPu5000034631_Martiniozyma_abiesophila@Seq_4666 or yHMPu5000035261_Candida_ponderosae@Seq_4092 or yHMPu5000035675_Kregervanrija_fluxuum@Seq_1770 | -
r_0215: aspartate kinase | ATP + L-aspartate → 4-phospho-L-aspartate + ADP | cytoplasm | 2.7.2.4 | HOM3 [YER052C] or yHAB159_Kazachstania_solicola@Seq_1278 | -
r_0219: aspartate-semialdehyde dehydrogenase | 4-phospho-L-aspartate + H+ + NADPH → L-aspartate 4-semialdehyde + NADP(+) + phosphate | cytoplasm | 1.2.1.11 | HOM2 [YDR158W] or yHMPu5000026142_Citeromyces_matritensis@Seq_1151 or yHMPu5000026142_Citeromyces_matritensis@Seq_237 or yHMPu5000026142_Citeromyces_matritensis@Seq_7132 or yHMPu5000034631_Martiniozyma_abiesophila@Seq_3738 or yHMPu5000035335_Candida_blattae@Seq_3595 or yHMPu5000035673_Candida_orba@Seq_5523 | -
r_0546: homoserine dehydrogenase (NADH) | H+ + L-aspartate 4-semialdehyde + NADH → L-homoserine + NAD | cytoplasm | 1.1.1.3 | HOM6 [YJR139C] or yHMPu5000026142_Citeromyces_matritensis@Seq_6252 or yHMPu5000034952_Citeromyces_siamensis@Seq_1100 | -
r_0548: homoserine kinase | ATP + L-homoserine → ADP + H+ + O-phospho-L-homoserine | cytoplasm | 2.7.1.39 | THR1 [YHR025W] or yHMPu5000034748_Lipomyces_oligophaga@Seq_2631 or yHMPu5000034950_Citeromyces_hawaiiensis@Seq_1533 or yHMPu5000034952_Citeromyces_siamensis@Seq_6122 | -
r_1041: threonine synthase | H2O + O-phospho-L-homoserine → L-threonine + phosphate | cytoplasm | 4.2.3.1 | Metschnikowia_lockheadii@Seq_2176 or Naumovozyma_castellii@Seq_2965 or THR4 [YCR053W] or yHMPu5000034631_Martiniozyma_abiesophila@Seq_4666 or yHMPu5000035261_Candida_ponderosae@Seq_4092 or yHMPu5000035675_Kregervanrija_fluxuum@Seq_1770 | -
r_0692: L-threonine deaminase | L-threonine → 2-oxobutanoate + ammonium | cytoplasm | 4.3.1.17, 4.3.1.19 | CHA1 [YCL064C] or yHAB134_Kazachstania_turicensis@Seq_4430 | -
r_1040: threonine aldolase | L-threonine → acetaldehyde + L-glycine | cytoplasm | 4.1.2.48 | GLY1 [YEL046C] or yHAB132_Kazachstania_martiniae@Seq_3947 or yHAB134_Kazachstania_turicensis@Seq_3652 | -
r_0547: homoserine dehydrogenase (NADP) | H+ + L-aspartate 4-semialdehyde + NADPH → L-homoserine + NADP(+) | cytoplasm | 1.1.1.3 | HOM6 [YJR139C] or yHMPu5000026142_Citeromyces_matritensis@Seq_6252 or yHMPu5000034952_Citeromyces_siamensis@Seq_1100 | -
r_0300: citrate synthase | acetyl-CoA + H2O + oxaloacetate → citrate + CoA + H+ | mitochondrion | 2.3.3.1 | Metschnikowia_cerradonensis@Seq_2958 or Metschnikowia_hamakuensis@Seq_3877 or Metschnikowia_hamakuensis@Seq_490 or CIT1 [YNR001C] or CIT3 [YPR001W] or yHAB155_Kazachstania_spencerorum@Seq_6211 or yHMPu5000034950_Citeromyces_hawaiiensis@Seq_164 or yHMPu5000034950_Citeromyces_hawaiiensis@Seq_5607 or yHMPu5000034952_Citeromyces_siamensis@Seq_10079 | -
r_0302: citrate to cis-aconitate(3-) | citrate ⇌ cis-aconitate + H2O | mitochondrion | 4.2.1.3 | Metschnikowia_arizonensis@Seq_254 or Metschnikowia_lockheadii@Seq_3653 or ACO2 [YJL200C] or yHAB155_Kazachstania_spencerorum@Seq_2824 or yHAB155_Kazachstania_spencerorum@Seq_2874 or yHMPu5000034655_Botryozyma_nematodophila@Seq_7088 or yHMPu5000034655_Botryozyma_nematodophila@Seq_7130 or yHMPu5000034673_Blastobotrys_nivea@Seq_7588 or yHMPu5000034918_Nakazawaea_holstii@Seq_1659 or yHMPu5000034918_Nakazawaea_holstii@Seq_1852 or yHMPu5000034918_Nakazawaea_holstii@Seq_4004 or yHMPu5000034918_Nakazawaea_holstii@Seq_4259 or yHMPu5000034950_Citeromyces_hawaiiensis@Seq_1684 or yHMPu5000034952_Citeromyces_siamensis@Seq_2436 or yHMPu5000034952_Citeromyces_siamensis@Seq_5426 or yHMPu5000035672_Phaffomyces_thermotolerans@Seq_5085 or yHMPu5000035675_Kregervanrija_fluxuum@Seq_3702 | -
r_0280: cis-aconitate(3-) to isocitrate | cis-aconitate + H2O ⇌ isocitrate | mitochondrion | 4.2.1.3 | Metschnikowia_arizonensis@Seq_254 or Metschnikowia_lockheadii@Seq_3653 or ACO2 [YJL200C] or yHAB155_Kazachstania_spencerorum@Seq_2824 or yHAB155_Kazachstania_spencerorum@Seq_2874 or yHMPu5000034655_Botryozyma_nematodophila@Seq_7088 or yHMPu5000034655_Botryozyma_nematodophila@Seq_7130 or yHMPu5000034673_Blastobotrys_nivea@Seq_7588 or yHMPu5000034918_Nakazawaea_holstii@Seq_1659 or yHMPu5000034918_Nakazawaea_holstii@Seq_1852 or yHMPu5000034918_Nakazawaea_holstii@Seq_4004 or yHMPu5000034918_Nakazawaea_holstii@Seq_4259 or yHMPu5000034950_Citeromyces_hawaiiensis@Seq_1684 or yHMPu5000034952_Citeromyces_siamensis@Seq_2436 or yHMPu5000034952_Citeromyces_siamensis@Seq_5426 or yHMPu5000035672_Phaffomyces_thermotolerans@Seq_5085 or yHMPu5000035675_Kregervanrija_fluxuum@Seq_3702 | -
r_0658: isocitrate dehydrogenase (NAD+) | isocitrate + NAD → 2-oxoglutarate + CO2 + NADH | mitochondrion | 1.1.1.41 | (IDH1 [YNL037C] and IDH2 [YOR136W]) or (yHMPu5000035274_Wickerhamomyces_alni@Seq_5785 and IDH2 [YOR136W]) | -
r_0303: citrate to cis-aconitate(3-), cytoplasmic | citrate ⇌ cis-aconitate + H2O | cytoplasm | 4.2.1.3 | Metschnikowia_arizonensis@Seq_254 or Metschnikowia_lockheadii@Seq_3653 or ACO2 [YJL200C] or yHAB155_Kazachstania_spencerorum@Seq_2824 or yHAB155_Kazachstania_spencerorum@Seq_2874 or yHMPu5000034655_Botryozyma_nematodophila@Seq_7088 or yHMPu5000034655_Botryozyma_nematodophila@Seq_7130 or yHMPu5000034673_Blastobotrys_nivea@Seq_7588 or yHMPu5000034918_Nakazawaea_holstii@Seq_1659 or yHMPu5000034918_Nakazawaea_holstii@Seq_1852 or yHMPu5000034918_Nakazawaea_holstii@Seq_4004 or yHMPu5000034918_Nakazawaea_holstii@Seq_4259 or yHMPu5000034950_Citeromyces_hawaiiensis@Seq_1684 or yHMPu5000034952_Citeromyces_siamensis@Seq_2436 or yHMPu5000034952_Citeromyces_siamensis@Seq_5426 or yHMPu5000035672_Phaffomyces_thermotolerans@Seq_5085 or yHMPu5000035675_Kregervanrija_fluxuum@Seq_3702 | -
r_2305: cis-aconitate(3-) to isocitrate | cis-aconitate + H2O ⇌ isocitrate | cytoplasm | 4.2.1.3 | Metschnikowia_arizonensis@Seq_254 or Metschnikowia_lockheadii@Seq_3653 or ACO2 [YJL200C] or yHAB155_Kazachstania_spencerorum@Seq_2824 or yHAB155_Kazachstania_spencerorum@Seq_2874 or yHMPu5000034655_Botryozyma_nematodophila@Seq_7088 or yHMPu5000034655_Botryozyma_nematodophila@Seq_7130 or yHMPu5000034673_Blastobotrys_nivea@Seq_7588 or yHMPu5000034918_Nakazawaea_holstii@Seq_1659 or yHMPu5000034918_Nakazawaea_holstii@Seq_1852 or yHMPu5000034918_Nakazawaea_holstii@Seq_4004 or yHMPu5000034918_Nakazawaea_holstii@Seq_4259 or yHMPu5000034950_Citeromyces_hawaiiensis@Seq_1684 or yHMPu5000034952_Citeromyces_siamensis@Seq_2436 or yHMPu5000034952_Citeromyces_siamensis@Seq_5426 or yHMPu5000035672_Phaffomyces_thermotolerans@Seq_5085 or yHMPu5000035675_Kregervanrija_fluxuum@Seq_3702 | -
r_0312: cysteine synthase | hydrogen sulfide + O-acetyl-L-serine → acetate + H+ + L-cysteine | cytoplasm | 2.5.1.47, 2.5.1.49 | Metschnikowia_matae@Seq_4510 or MET17 [YLR303W] or yHMPu5000035261_Candida_ponderosae@Seq_349 | -
r_0503: glycine hydroxymethyltransferase | L-serine + THF ⇌ 5,10-methylenetetrahydrofolate + H2O + L-glycine | mitochondrion | 2.1.2.1 | Metschnikowia_lockheadii@Seq_2753 or SHM1 [YBR263W] or yHAB166_Kazachstania_yakushimaensis@Seq_4035 or yHMPu5000034902_Ogataea_minuta@Seq_854 | -
r_0543: homocitrate synthase | 2-oxoglutarate + acetyl-CoA + H2O → CoA + H+ + homocitrate | nucleus | 2.3.3.14 | Candida_sojae@Seq_1603 or Metschnikowia_borealis@Seq_1334 or Metschnikowia_borealis@Seq_3122 or Metschnikowia_ipomoeae@Seq_5077 or Saccharomyces_eubayanus@Seq_3892 or LYS21 [YDL131W] or yHMPu5000034604_Sporopachydermia_lactativora@Seq_3827 or yHMPu5000034631_Martiniozyma_abiesophila@Seq_12460 or yHMPu5000034665_Kodamaea_laetipori@Seq_1974 or yHMPu5000034665_Kodamaea_laetipori@Seq_3839 or yHMPu5000034670_Blastobotrys_proliferans@Seq_3381 or yHMPu5000034952_Citeromyces_siamensis@Seq_3768 or yHMPu5000034952_Citeromyces_siamensis@Seq_661 | -
r_0661: isocitrate dehydrogenase (NADP+), peroxisomal | isocitrate + NADP(+) → 2-oxoglutarate + CO2 + NADPH | peroxisome | 1.1.1.42 | Ambrosiozyma_monospora@Seq_854 or Metschnikowia_hawaiiensis@Seq_4300 or IDP1 [YDL066W] or yHAB166_Kazachstania_yakushimaensis@Seq_2657 or yHMPu5000034950_Citeromyces_hawaiiensis@Seq_2199 or yHMPu5000034952_Citeromyces_siamensis@Seq_1236 or yHMPu5000034952_Citeromyces_siamensis@Seq_2900 or yHMPu5000034952_Citeromyces_siamensis@Seq_6725 or yHMPu5000034973_Danielozyma_ontarioensis@Seq_3904 or yHMPu5000034973_Danielozyma_ontarioensis@Seq_662 or yHMPu5000035335_Candida_blattae@Seq_995 | -
r_0218: aspartate transaminase | 2-oxoglutarate + L-aspartate ⇌ L-glutamate + oxaloacetate | peroxisome | 2.6.1.1 | AAT2 [YLR027C] | -
r_1065: tyrosine transaminase | 3-(4-hydroxyphenyl)pyruvate + L-glutamate → 2-oxoglutarate + L-tyrosine | peroxisome | 2.6.1.1 | AAT2 [YLR027C] | -
r_0683: L-erythro-4-hydroxyglutamate:2-oxoglutarate aminotransferase | 2-oxoglutarate + erythro-4-hydroxy-L-glutamic acid → 4-hydroxy-2-oxoglutarate + L-glutamate | peroxisome | 2.6.1.1 | AAT2 [YLR027C] | -
r_0301: citrate synthase, peroxisomal | acetyl-CoA + H2O + oxaloacetate → citrate + CoA + H+ | peroxisome | 2.3.3.16 | Metschnikowia_cerradonensis@Seq_2958 or Metschnikowia_hamakuensis@Seq_3877 or Metschnikowia_hamakuensis@Seq_490 or CIT1 [YNR001C] or yHAB155_Kazachstania_spencerorum@Seq_6211 or yHMPu5000034950_Citeromyces_hawaiiensis@Seq_164 or yHMPu5000034950_Citeromyces_hawaiiensis@Seq_5607 or yHMPu5000034952_Citeromyces_siamensis@Seq_10079 | -
r_0675: L-allo-threonine aldolase | L-allothreonine → acetaldehyde + L-glycine | cytoplasm | 4.1.2.48 | GLY1 [YEL046C] or yHAB132_Kazachstania_martiniae@Seq_3947 or yHAB134_Kazachstania_turicensis@Seq_3652 | -
r_0687: L-hydroxyproline reductase (NADP) | 1-pyrroline-3-hydroxy-5-carboxylic acid + 2 H+ + NADPH → L-proline + NADP(+) | cytoplasm | 1.5.1.2 | PRO3 [YER023W] or yHMPu5000035675_Kregervanrija_fluxuum@Seq_743 | -
r_0693: L-threonine deaminase | L-threonine → 2-oxobutanoate + ammonium | mitochondrion | 4.3.1.19 | Hanseniaspora_valbyensis@Seq_848 or ILV1 [YER086W] or yHAB166_Kazachstania_yakushimaensis@Seq_3561 | -
r_0812: O-acetylhomoserine (thiol)-lyase | methanethiol + O-acetyl-L-homoserine → acetate + H+ + L-methionine | cytoplasm | 2.5.1.47, 2.5.1.49 | Metschnikowia_matae@Seq_4510 or MET17 [YLR303W] or yHMPu5000035261_Candida_ponderosae@Seq_349 | -
r_0813: O-acetylhomoserine (thiol)-lyase | hydrogen sulfide + O-acetyl-L-homoserine → acetate + H+ + L-homocysteine | cytoplasm | 2.5.1.47, 2.5.1.49 | Metschnikowia_matae@Seq_4510 or MET17 [YLR303W] or yHMPu5000035261_Candida_ponderosae@Seq_349 | -
r_0957: pyrroline-5-carboxylate reductase | 1-pyrroline-5-carboxylate + 2 H+ + NADPH → L-proline + NADP(+) | cytoplasm | 1.5.1.2 | PRO3 [YER023W] or yHMPu5000035675_Kregervanrija_fluxuum@Seq_743 | -
r_0982: ribose-5-phosphate isomerase | D-ribulose 5-phosphate ⇌ ribose-5-phosphate | cytoplasm | 5.3.1.6 | RKI1 [YOR095C] | -
r_0916: phosphoribosylpyrophosphate synthetase | ATP + ribose-5-phosphate → AMP + H+ + PRPP | cytoplasm | 2.7.6.1 | (Kazachstania_africana@Seq_1991 and Metschnikowia_lockheadii@Seq_5763) or (Kazachstania_africana@Seq_1991 and PRS5 [YOL061W]) or (PRS4 [YBL068W] and Metschnikowia_lockheadii@Seq_5763) or (PRS4 [YBL068W] and PRS5 [YOL061W]) or (PRS1 [YKL181W] and Kazachstania_africana@Seq_1991) or (PRS1 [YKL181W] and PRS4 [YBL068W]) or (PRS1 [YKL181W] and PRS3 [YHL011C]) or (PRS1 [YKL181W] and yHMPu5000034655_Botryozyma_nematodophila@Seq_8800) or (PRS1 [YKL181W] and yHMPu5000034952_Citeromyces_siamensis@Seq_1002) or (PRS1 [YKL181W] and yHMPu5000035658_Starmera_amethionina@Seq_5773) or (yHMPu5000034655_Botryozyma_nematodophila@Seq_8800 and Metschnikowia_lockheadii@Seq_5763) or (yHMPu5000034655_Botryozyma_nematodophila@Seq_8800 and PRS5 [YOL061W]) or (yHMPu5000034952_Citeromyces_siamensis@Seq_1002 and Metschnikowia_lockheadii@Seq_5763) or (yHMPu5000034952_Citeromyces_siamensis@Seq_1002 and PRS5 [YOL061W]) or (yHMPu5000034952_Citeromyces_siamensis@Seq_1768 and Kazachstania_africana@Seq_1991) or (yHMPu5000034952_Citeromyces_siamensis@Seq_1768 and PRS4 [YBL068W]) or (yHMPu5000034952_Citeromyces_siamensis@Seq_1768 and PRS3 [YHL011C]) or (yHMPu5000034952_Citeromyces_siamensis@Seq_1768 and yHMPu5000034655_Botryozyma_nematodophila@Seq_8800) or (yHMPu5000034952_Citeromyces_siamensis@Seq_1768 and yHMPu5000034952_Citeromyces_siamensis@Seq_1002) or (yHMPu5000034952_Citeromyces_siamensis@Seq_1768 and yHMPu5000035658_Starmera_amethionina@Seq_5773) or (yHMPu5000035274_Wickerhamomyces_alni@Seq_5838 and Kazachstania_africana@Seq_1991) or (yHMPu5000035274_Wickerhamomyces_alni@Seq_5838 and PRS4 [YBL068W]) or (yHMPu5000035274_Wickerhamomyces_alni@Seq_5838 and PRS3 [YHL011C]) or (yHMPu5000035274_Wickerhamomyces_alni@Seq_5838 and yHMPu5000034655_Botryozyma_nematodophila@Seq_8800) or (yHMPu5000035274_Wickerhamomyces_alni@Seq_5838 and yHMPu5000034952_Citeromyces_siamensis@Seq_1002) or (yHMPu5000035274_Wickerhamomyces_alni@Seq_5838 and yHMPu5000035658_Starmera_amethionina@Seq_5773) | -
r_0225: ATP phosphoribosyltransferase | ATP + PRPP → 5-phosphoribosyl-ATP + diphosphate | cytoplasm | 2.4.2.17 | HIS1 [YER055C] or yHMPu5000034952_Citeromyces_siamensis@Seq_1137 | -
r_0910: phosphoribosyl-ATP pyrophosphatase | 5-phosphoribosyl-ATP + H2O → 1-(5-phosphoribosyl)-5'-AMP + diphosphate + H+ | cytoplasm | 1.1.1.23, 3.5.4.19, 3.6.1.31 | HIS4 [YCL030C] or yHMPu5000026142_Citeromyces_matritensis@Seq_2613 or yHMPu5000034623_Pichia_norvegensis@Seq_4934 | -
r_0909: phosphoribosyl-AMP cyclohydrolase | 1-(5-phosphoribosyl)-5'-AMP + H2O → 1-(5-phospho-D-ribosyl)-5-[(5-phospho-D-ribosylamino)methylideneamino]imidazole-4-carboxamide | cytoplasm | 1.1.1.23, 3.5.4.19, 3.6.1.31 | HIS4 [YCL030C] or yHMPu5000026142_Citeromyces_matritensis@Seq_2613 or yHMPu5000034623_Pichia_norvegensis@Seq_4934 | -
r_0007: 1-(5-phosphoribosyl)-5-[(5-phosphoribosylamino)methylideneamino)imidazole-4-carboxamide isomerase | 1-(5-phospho-D-ribosyl)-5-[(5-phospho-D-ribosylamino)methylideneamino]imidazole-4-carboxamide → 5-[(5-phospho-1-deoxy-D-ribulos-1-ylamino)methylideneamino]-1-(5-phospho-D-ribosyl)imidazole-4-carboxamide | cytoplasm | 5.3.1.16 | Pachysolen_tannophilus@Seq_5378 or HIS6 [YIL020C] | -
r_0984: ribulose 5-phosphate 3-epimerase | D-ribulose 5-phosphate ⇌ D-xylulose 5-phosphate | cytoplasm | 5.1.3.1 | RPE1 [YJL121C] or yHAB155_Kazachstania_spencerorum@Seq_1814 | -
r_0206: arginase | H2O + L-arginine → ornithine + urea | cytoplasm | 3.5.3.1 | CAR1 [YPL111W] | -
r_0816: ornithine carbamoyltransferase | carbamoyl phosphate + ornithine → H+ + L-citrulline + phosphate | cytoplasm | 2.1.3.3 | ARG3 [YJL088W] or yHMPu5000034631_Martiniozyma_abiesophila@Seq_6537 or yHMPu5000035274_Wickerhamomyces_alni@Seq_3145 | -
r_0208: argininosuccinate synthase | ATP + L-aspartate + L-citrulline ⇌ (N(omega)-L-arginino)succinic acid + AMP + diphosphate + H+ | cytoplasm | 6.3.4.5 | ARG1 [YOL058W] or yHMPu5000026142_Citeromyces_matritensis@Seq_781 or yHMPu5000034952_Citeromyces_siamensis@Seq_12584 or yHMPu5000035675_Kregervanrija_fluxuum@Seq_2852 | -
r_0207: argininosuccinate lyase | (N(omega)-L-arginino)succinic acid ⇌ fumarate + L-arginine | cytoplasm | 4.3.2.1 | DED81 [YHR019C] or yHAB159_Kazachstania_solicola@Seq_4389 or yHMPu5000034952_Citeromyces_siamensis@Seq_12516 or yHMPu5000034952_Citeromyces_siamensis@Seq_1791 | -